Organism: Sulfuricella denitrificans skB26. Proteins placed by automatic annotation (unreviewed entries).

Member: apolipoprotein N-acyltransferase (EC 2.3.1.269). Genes: lnt (SCD_n02571, S6ADD3)
  N-terminal S-1,2-diacyl-sn-glyceryl-L-cysteinyl-[lipoprotein] + a glycerophospholipid = N-acyl-S-1,2-diacyl-sn-glyceryl-L-cysteinyl-[lipoprotein] + a 2-acyl-sn-glycero-3-phospholipid + H(+) [RHEA:48228]

Pathway: lipoprotein biosynthesis (N-acyl transfer) (protein modification) in Sulfuricella denitrificans skB26.
